AMP biosynthesis via salvage pathway in Mergibacter septicus

Class: Purine metabolism. Proteins placed by automatic annotation (unreviewed entries).

Sub-pathway: AMP from ADP
Step 1 of 1: adenylate kinase (EC 2.7.4.3). Genes: adk (CEP48_07515, A0A8D4LKL2)
  AMP + ATP = 2 ADP [RHEA:12973]

Sub-pathway: AMP from adenine
Step 1 of 1: adenine phosphoribosyltransferase (EC 2.4.2.7). Genes: apt (CEP48_02740, A0A8E3S6K3)
  AMP + diphosphate = 5-phospho-alpha-D-ribose 1-diphosphate + adenine [RHEA:16609]
